Menaquinone biosynthesis in Modestobacter marinus BC501

Genome GCF_000306785.1 (Actinomycetota); 8 of 12 orthologous groups present.

- MenF, Isochorismate synthase (COG1169; EC 5.4.4.2): MODMU_RS23585 (WP_051144266.1, 419 aa)
- MenD, 2-succinyl-5-enolpyruvyl-6-hydroxy-3-cyclohexene-1-carboxylate synthase (COG1165; EC 2.2.1.9): MODMU_RS23595 (WP_014742913.1, 583 aa)
- MenH, 2-succinyl-6-hydroxy-2,4-cyclohexadiene-1-carboxylate synthase (COG0596; EC 4.2.99.20): MODMU_RS01340 (WP_014738349.1, 301 aa), MODMU_RS02935 (WP_014738673.1, 309 aa), MODMU_RS05510 (WP_014739201.1, 375 aa), MODMU_RS05895 (WP_197537387.1, 251 aa), MODMU_RS06850 (WP_014739474.1, 277 aa), MODMU_RS07295 (WP_231851856.1, 255 aa), MODMU_RS07965 (WP_014739697.1, 260 aa), MODMU_RS08595 (WP_041796260.1, 442 aa), MODMU_RS09020 (WP_014739913.1, 317 aa), MODMU_RS09510 (WP_014740011.1, 270 aa), MODMU_RS09590 (WP_014740027.1, 277 aa), MODMU_RS09685 (WP_014740047.1, 293 aa), MODMU_RS09690 (WP_014740048.1, 257 aa), MODMU_RS09840 (WP_014740077.1, 318 aa), MODMU_RS10205 (WP_014740150.1, 282 aa), MODMU_RS10645 (WP_051143969.1, 301 aa), MODMU_RS10750 (WP_231851833.1, 838 aa), MODMU_RS11455 (WP_014740400.1, 231 aa), MODMU_RS11625 (WP_014740437.1, 414 aa), MODMU_RS11830 (WP_014740481.1, 281 aa), MODMU_RS11875 (WP_041795207.1, 252 aa), MODMU_RS11915 (WP_014740498.1, 266 aa), MODMU_RS11920 (WP_014740499.1, 293 aa), MODMU_RS12150 (WP_197537406.1, 304 aa), MODMU_RS13570 (WP_014740845.1, 300 aa), MODMU_RS13675 (WP_014740867.1, 245 aa), MODMU_RS15615 (WP_014741274.1, 274 aa), MODMU_RS17530 (WP_014741662.1, 276 aa), MODMU_RS17550 (WP_014741666.1, 524 aa), MODMU_RS17890 (WP_014741758.1, 279 aa), MODMU_RS18390 (WP_014741873.1, 232 aa), MODMU_RS18660 (WP_041797164.1, 443 aa), MODMU_RS18750 (WP_014741944.1, 316 aa), MODMU_RS18955 (WP_014741984.1, 277 aa), MODMU_RS19010 (WP_014741996.1, 283 aa), MODMU_RS19270 (WP_197537353.1, 365 aa), MODMU_RS19285 (WP_051144028.1, 277 aa), MODMU_RS19845 (WP_014742167.1, 286 aa), MODMU_RS19875 (WP_014742173.1, 273 aa), MODMU_RS20040 (WP_041795483.1, 263 aa), MODMU_RS20145 (WP_166503562.1, 211 aa), MODMU_RS20600 (WP_014742317.1, 331 aa), MODMU_RS21945 (WP_014742583.1, 293 aa), MODMU_RS21995 (WP_014742592.1, 338 aa), MODMU_RS22025 (WP_014742598.1, 310 aa), MODMU_RS23065 (WP_014742810.1, 397 aa), MODMU_RS23895 (WP_014742974.1, 283 aa), MODMU_RS24220 (WP_014743039.1, 259 aa), MODMU_RS26095 (WP_014743434.1, 313 aa), MODMU_RS26280 (WP_041795642.1, 280 aa)
- MenE/FadK, O-succinylbenzoic acid-CoA ligase (COG0318; EC 6.2.1.26): MODMU_RS00330 (WP_014738143.1, 548 aa), MODMU_RS01215 (WP_014738324.1, 537 aa), MODMU_RS01520 (WP_014738382.1, 532 aa), MODMU_RS01795 (WP_014738440.1, 514 aa), MODMU_RS01840 (WP_014738449.1, 515 aa), MODMU_RS01955 (WP_014738472.1, 630 aa), MODMU_RS04005 (WP_014738891.1, 551 aa), MODMU_RS06075 (WP_014739316.1, 581 aa), MODMU_RS10635 (WP_014740236.1, 501 aa), MODMU_RS10750 (WP_231851833.1, 838 aa), MODMU_RS14120 (WP_014740961.1, 538 aa), MODMU_RS17125 (WP_014741582.1, 512 aa), MODMU_RS19755 (WP_014742150.1, 509 aa), MODMU_RS19900 (WP_014742178.1, 506 aa), MODMU_RS23615 (WP_231851712.1, 381 aa), MODMU_RS23700 (WP_014742934.1, 545 aa), MODMU_RS25750 (WP_231851730.1, 646 aa)
- MenB, 1,4-dihydroxy-2-naphthoyl-CoA synthase (COG0447; EC 4.1.3.36): MODMU_RS01885 (WP_014738458.1, 296 aa)
- FadM, 1,4-dihydroxy-2-naphthoyl-CoA hydrolase (COG0824; EC 3.1.2.28): MODMU_RS03085 (WP_014738704.1, 129 aa), MODMU_RS07405 (WP_014739583.1, 134 aa)
- MenA, 1,4-dihydroxy-2-naphthoate polyprenyltransferase (COG1575; EC 2.5.1.74): MODMU_RS23620 (WP_014742918.1, 289 aa)
- Add, 6-amino-6-deoxyfutalosine deaminase (COG1816; EC 3.5.4.40): MODMU_RS05275 (WP_014739152.1, 335 aa), MODMU_RS22755 (WP_014742747.1, 357 aa)
Not found in this genome: MenC (COG1441), MqnA (COG1427), MtnN (COG0775), MqnD (COG2107)
